spermine and spermidine degradation III

Organism: Zea mays Tzi8
Source: MaizeGDB_E2P2_Tzi8 E2P2 pathway table (computationally predicted pathway/genome database)

Identifier: PWY-6441
Synonyms: polyamine degradation III
Pathway class: Spermine and Spermidine Degradation
Evidence in the reference record: computational

Summary (from the reference record of this pathway):
General Background Polyamines are widespread in both prokaryotes and eukaryotes, with spermine, spermidine, and putrescine being the most abundant ones. Polyamines play important roles in cell growth and differentiation, in responses to abiotic stress such as potassium deficiency, osmotic shock, drought and salt stress, and in plant-pathogen interactions. In plants, polyamines can be degraded via two routes, the so-called terminal catabolic pathway and the back-conversion pathway. In both cases, H2O2 was produced as a by-product. In the terminal catabolic pathway, plant apoplastic polyamine oxidases (PAOs) oxidize spermine and spermidine to 1,3-diaminopropane, H2O2 and the corresponding aminoaldehydes. These compounds cannot be converted directly to other polyamines. Therefore, this route is referred to as the terminal catabolic pathway [PMID 16406305]. In the back-conversion pathway, polyamines are interconverted. The peroxisome-localized PAOs oxidize spermine to spermidine, and consequently oxidize spermidine to putrescine [PMID 18583528]. Putrescine can be further degraded by putrescine oxidase (see putrescine degradation IV). About This Pathway In the back-conversion pathway, unlike in mammals where acetyl-derivatives of spermine and spemidine are the best substrates of PAOs, the plant PAOs characterized so far act much better on spermine and/or spermidine than their acetyl-derivatives [PMID 18583528, 18703589, 16778015].

Steps:
1. spermine + dioxygen + H2O => spermidine + 3-aminopropanal + hydrogen peroxide (EC 1.5.3.17, 1.5.3.16; RXN-9015)
   no enzyme is linked to this step in the database
2. spermidine + dioxygen + H2O => putrescine + 3-aminopropanal + hydrogen peroxide (EC 1.5.3.17; RXN-12089)
   enzyme: non-specific polyamine oxidase, encoded by Zm00042ab001290, Zm00042ab022010, Zm00042ab068060, Zm00042ab071460, Zm00042ab075230, Zm00042ab160260, Zm00042ab254650, Zm00042ab266050, Zm00042ab296150, Zm00042ab436820, Zm00042ab452030, Zm00042ab454430

Genes (12): Zm00042ab001290, Zm00042ab022010, Zm00042ab068060, Zm00042ab071460, Zm00042ab075230, Zm00042ab160260, Zm00042ab254650, Zm00042ab266050, Zm00042ab296150, Zm00042ab436820, Zm00042ab452030, Zm00042ab454430
